DTTP biosynthesis in Antarctobacter aquimaris

Class: Pyrimidine metabolism. Proteins placed by automatic annotation (unreviewed entries).

Member: thymidylate synthase (EC 2.1.1.45). Genes: thyA (MAA8898_01680, A0A238K773)
  dUMP + (6R)-5,10-methylene-5,6,7,8-tetrahydrofolate = 7,8-dihydrofolate + dTMP [RHEA:12104]
